3-deoxy-D-manno-octulosonate biosynthesis in Serratia symbiotica str. Tucson

Class: Carbohydrate biosynthesis. Proteins placed by automatic annotation (unreviewed entries).

Sub-pathway: 3-deoxy-D-manno-octulosonate from D-ribulose 5-phosphate
Step 2 of 3: 3-deoxy-8-phosphooctulonate synthase (EC 2.5.1.55). Genes: kdsA (SSYM_0512, E9CJZ3)
  D-arabinose 5-phosphate + phosphoenolpyruvate + H2O = 3-deoxy-alpha-D-manno-2-octulosonate-8-phosphate + phosphate [RHEA:14053]
Step 3 of 3: 3-deoxy-manno-octulosonate-8-phosphatase (EC 3.1.3.45). Genes: kdsC (SSYM_0536, E9CK14)
  3-deoxy-alpha-D-manno-2-octulosonate-8-phosphate + H2O = 3-deoxy-alpha-D-manno-oct-2-ulosonate + phosphate [RHEA:11500]
